Pentose and glucuronate interconversions in Chimaeribacter californicus
Subsystem of 2060067.5 (emmamglass/ProbioticsAndWomensHealth), a genome-scale metabolic model of Chimaeribacter californicus. It holds 28 reactions and 41 genes.
The model file names no subsystems; reactions are grouped by the subsystem or pathway that their identifiers have in BiGG, VMH, KEGG or MetaCyc, so a group may be only a fragment of its pathway.
Identifiers like psts:E05_23030 are KEGG genes, often of other species, which seem to stand in for this genome's matching genes.

- D-Lyxitol + NAD ⇌ D-Lyxulose + NADH + H+ in the cytosol. D-arabinitol:NAD 4-oxidoreductase (EC 1.1.1.11), encoded by psts:E05_23030.
- NADP + D-Lyxitol ⇌ NADPH + H+ + D-Lyxulose in the cytosol. D-arabinitol:NADP+ oxidoreductase (EC 1.1.1.287), encoded by msv:Mesil_0155.
- Xylitol + NAD ⇌ NADH + H+ + D-Lyxulose in the cytosol. 2,3-cis-polyol(DPN) dehydrogenase (C3-5) (EC 1.1.1.9), encoded by lpil:LIP_2200.
- ATP + D-Lyxulose ⇌ ADP + H+ + D-Xylulose5-phosphate in the cytosol. Xylulokinase (EC 2.7.1.17), encoded by yhi:D5F51_21830.
- L-ribulose-5-phosphate ⇌ D-Xylulose5-phosphate in the cytosol. L-ribulose-5-phosphate 4-epimerase (EC 5.1.3.4), encoded by hav:AT03_20720 or rox:BV494_03865.
- D-Lyxulose ⇌ alpha-D-Lyxose in the cytosol. D-Lyxose aldose-ketose-isomerase (EC 5.3.1.15), encoded by slq:M495_04420.
- alpha-D-Xylose ⇌ D-Lyxulose in the cytosol. D-xylose aldose-ketose-isomerase (EC 5.3.1.5), encoded by sry:M621_00290.
- UTP + Glucose-1-phosphate ⇌ UDP-glucose + PPi in the cytosol. GALU (EC 2.7.7.9), encoded by pcc:PCC21_020400 or yrb:UGYR_16135 or ssur:ATE40_004680 or yen:YE2778.
- alpha-L-Arabinose ⇌ L-Ribulose in the cytosol. L-Arabinose aldose-ketose-isomerase (EC 5.3.1.4), encoded by raq:Rahaq2_2431 or acou:A5CBH24_16770.
- ATP + L-Ribulose ⇌ L-ribulose-5-phosphate + ADP + H+ in the cytosol. ATP:L-ribulose 5-phosphotransferase (EC 2.7.1.16), encoded by raq:Rahaq2_2430.
- L-ribulose-5-phosphate ⇌ L-Xylulose 5-phosphate in the cytosol. Ribulose Phosphate 3 Epimerase (EC 5.-.-.-, 5.1.3.1, 5.1.3.22), encoded by rah:Rahaq_0220.
- 2-Dehydro-3-deoxy-D-xylonate ⇌ Glycolaldehyde + Pyruvate in the cytosol. 2-Dehydro-3-Deoxy-D-Pentonate Glycolaldehyde-Lyase (Pyruvate-Forming) (EC 4.1.2.28), encoded by add:HUW48_09365 or rox:BV494_06660.
- D-Altronate → 2-keto-3-deoxygluconate + H2O in the cytosol. D-Altronate Hydro-Lyase (2-Dehydro-3-Deoxy-D-Gluconate-Forming) (EC 4.2.1.7), encoded by sfo:Z042_08885.
- NAD + 2-keto-3-deoxygluconate ⇌ 2,5-Diketo-3-deoxy-D-gluconate + NADH + H+ in the cytosol. 2-Dehydro-3-deoxy-D-gluconate:NAD+ 5-oxidoreductase (EC 1.1.1.125, 1.1.1.127), encoded by lal:AT746_02835 or opo:DSM2777_15475 or ova:OBV_11540 or sof:NCTC11214_04718.
- 5-Dehydro-4-deoxy-D-glucuronate ⇌ 2,5-Diketo-3-deoxy-D-gluconate in the cytosol. 5-Dehydro-4-deoxy-D-glucuronate ketol-isomerase (EC 5.3.1.17), encoded by ysi:BF17_20910.
- 2,5-Dioxopentanoate + H2O + NADP ⇌ NADPH + 2-Oxoglutarate + 2 H+ in the cytosol. 2,5-dioxopentanoate:NADP+ 5-oxidoreductase (EC 1.2.1.26, 1.2.1.3), encoded by kvq:SP68_08255 or gqu:AWC35_03900 or sld:T261_0279.
- beta-D-Xylose + NADP ⇌ D-Xylonolactone + NADPH + H+ in the cytosol. D-xylose:NADP+ 1-oxidoreductase (EC 1.1.1.179), encoded by hti:HTIA_0527.
- NAD + beta-D-Xylose ⇌ NADH + H+ + D-Xylonolactone in the cytosol. D-xylose:NAD+ 1-oxidoreductase (EC 1.1.1.121), encoded by hti:HTIA_0527.
- NADP + D-Lyxitol ⇌ alpha-D-Ribulose + NADPH + H+ in the cytosol. D-arabinitol:NADP+ oxidoreductase (EC 1.1.1.287), encoded by msv:Mesil_0155.
- alpha-D-Ribulose + ATP ⇌ ADP + H+ + D-Ribulose5-phosphate in the cytosol. ATP:D-ribulose 5-phosphotransferase (EC 2.7.1.16), encoded by pzh:CX676_17575 or raq:Rahaq2_2430.
- 3-keto-L-gulonate-6-phosphate + H+ → L-Xylulose 5-phosphate + CO2 in the cytosol. 3-dehydro-L-gulonate-6-phosphate carboxy-lyase (EC 4.1.1.85), encoded by cyo:CD187_21550.
- D-Mannonate → H2O + 2-keto-3-deoxygluconate in the cytosol. D-mannonate hydro-lyase (EC 4.2.1.8), encoded by slq:M495_16570 or ahn:NCTC12129_02517 or rah:Rahaq_4722 or csz:CSSP291_08550 or sgl:SG1838 or pao:Pat9b_1830.
- D-Mannonate + NAD ⇌ D-Fructuronate + NADH + H+ in the cytosol. D-Mannonate:NAD+ 5-oxidoreductase (EC 1.1.1.57), encoded by slq:M495_16575.
- beta-D-Glucuronic acid ⇌ D-Fructuronate in the cytosol. D-glucuronate aldose-ketose-isomerase (EC 5.3.1.12), encoded by sfj:SAMEA4384070_4285.
- galacturonate ⇌ D-Tagaturonate in the cytosol. D-Galacturonate aldose-ketose-isomerase (EC 5.3.1.12), encoded by sfj:SAMEA4384070_4285.
- NAD + D-Altronate ⇌ NADH + H+ + D-Tagaturonate in the cytosol. D-Altronate:NAD+ 3-oxidoreductase (EC 1.1.1.58), encoded by sbu:SpiBuddy_3010.
- L-Lyxulose + ATP ⇌ L-Xylulose 1-phosphate + ADP + H+ in the cytosol. Atp:L-Xylulose 1-Phosphotransferase (EC 2.7.1.5), encoded by lpv:HYN51_09140.
- 4-(4-Deoxy-alpha-D-gluc-4-enuronosyl)-D-galacturonate → 2 5-Dehydro-4-deoxy-D-glucuronate in the cytosol. 4-(4-Deoxy-Alpha-D-Galact-4-Enuronosyl)-D-Galacturonate Lyase (EC 4.2.2.6), encoded by plul:FOB45_05155.